Putrescine degradation in Pseudescherichia vulneris NBRC 102420

Class: Amine and polyamine degradation. Proteins placed by automatic annotation (unreviewed entries).

Sub-pathway: 4-aminobutanal from putrescine (transaminase route)
Step 1 of 1: putrescine--2-oxoglutarate transaminase (EC 2.6.1.82); diamine transaminase (EC 2.6.1.29). Genes: patA (EV102420_08_01660, A0A090V0R6)
  cadaverine + 2-oxoglutarate = 5-aminopentanal + L-glutamate [RHEA:61624]
  putrescine + 2-oxoglutarate = 1-pyrroline + L-glutamate + H2O [RHEA:12268]
  an alkane-alpha,omega-diamine + 2-oxoglutarate = an omega-aminoaldehyde + L-glutamate [RHEA:18217]

Sub-pathway: 4-aminobutanoate from 4-aminobutanal
Step 1 of 1: aminobutyraldehyde dehydrogenase (EC 1.2.1.19). Genes: prr (EV102420_09_01140, A0A090VSH9)
  4-aminobutanal + NAD(+) + H2O = 4-aminobutanoate + NADH + 2 H(+) [RHEA:19105]
  5-aminopentanal + NAD(+) + H2O = 5-aminopentanoate + NADH + 2 H(+) [RHEA:61632]
